Tetrahydrofolate biosynthesis in Methylobacterium planeticum

Class: Cofactor biosynthesis. Proteins placed by automatic annotation (unreviewed entries).

Sub-pathway: 2-amino-4-hydroxy-6-hydroxymethyl-7,8-dihydropteridine diphosphate from 7,8-dihydroneopterin triphosphate
Step 3 of 4: dihydroneopterin aldolase (EC 4.1.2.25). Genes: folB (F6X51_17705, A0A6N6MRB6)
  7,8-dihydroneopterin = 6-hydroxymethyl-7,8-dihydropterin + glycolaldehyde [RHEA:10540]

Sub-pathway: 7,8-dihydrofolate from 2-amino-4-hydroxy-6-hydroxymethyl-7,8-dihydropteridine diphosphate and 4-aminobenzoate
Step 1 of 2: dihydropteroate synthase (EC 2.5.1.15). Genes: folP (F6X51_17710, A0A6N6ML61)
  (7,8-dihydropterin-6-yl)methyl diphosphate + 4-aminobenzoate = 7,8-dihydropteroate + diphosphate [RHEA:19949]
Step 2 of 2: tetrahydrofolate synthase (EC 6.3.2.17). Genes: F6X51_03690 (A0A6N6MXG6)
  (6S)-5,6,7,8-tetrahydrofolyl-(gamma-L-Glu)(n) + L-glutamate + ATP = (6S)-5,6,7,8-tetrahydrofolyl-(gamma-L-Glu)(n+1) + ADP + phosphate + H(+) [RHEA:10580]

Sub-pathway: 5,6,7,8-tetrahydrofolate from 7,8-dihydrofolate
Step 1 of 1: dihydrofolate reductase (EC 1.5.1.3). Genes: F6X51_09180 (A0A6N6MSK0)
  (6S)-5,6,7,8-tetrahydrofolate + NADP(+) = 7,8-dihydrofolate + NADPH + H(+) [RHEA:15009]

Not placed at a step:
Other members. Genes: folK (F6X51_17700, A0A6N6MPR9)
